Pathway: Oxidative phosphorylation - Desulfomarina profundi
KEGG pathway dbk00190
Organism: Desulfomarina profundi (Prokaryotes > Bacteria > Thermodesulfobacteriota > Desulfomarina)
Projected from a reference pathway through KEGG orthologs, so not all of it need apply to this organism.
Class: Metabolism > Energy metabolism

Reactions
* Succinate + Quinone => Fumarate + Hydroquinone. Quinone + Succinate <=> Hydroquinone + Fumarate (R02164, EC 1.3.5.1). Catalysed by succinate dehydrogenase flavoprotein subunit: sdhA (DGMP_14700); succinate dehydrogenase iron-sulfur subunit: DGMP_14690; succinate dehydrogenase cytochrome b subunit: frdC (DGMP_14710).
* Ubiquinone + NADH + H+ => Ubiquinol + NAD+. Ubiquinone + NADH + H+ + 4 H+ <=> Ubiquinol + NAD+ + 4 H+ (R11945, EC 7.1.1.2). Catalysed by NADH-quinone oxidoreductase subunit A: nuoA (DGMP_32600); NADH-quinone oxidoreductase subunit B: DGMP_18410, nuoB (DGMP_32610); NADH-quinone oxidoreductase subunit C: DGMP_18420; NADH-quinone oxidoreductase subunit D: DGMP_18430; NADH-quinone oxidoreductase subunit E: nuoE-1 (DGMP_17760), nuoE (DGMP_32640); NADH-quinone oxidoreductase subunit F: nuoF (DGMP_32660); NADH-quinone oxidoreductase subunit G: nuoG (DGMP_32670); NADH-quinone oxidoreductase subunit H: nuoH (DGMP_32680); NADH-quinone oxidoreductase subunit I: nuoI (DGMP_18470), nuoI1 (DGMP_32700); NADH-quinone oxidoreductase subunit J: nuoJ-1 (DGMP_32710); NADH-quinone oxidoreductase subunit K: nuoK_1 (DGMP_18500), nuoK_2 (DGMP_32720); NADH-quinone oxidoreductase subunit L: nuoL-1 (DGMP_32730); NADH-quinone oxidoreductase subunit M: DGMP_18540, nuoM-1 (DGMP_32740); NADH-quinone oxidoreductase subunit N: nuoN (DGMP_18550), nuoN-1 (DGMP_32750); NAD(P)H-quinone oxidoreductase subunit 3: DGMP_18400; NADH-quinone oxidoreductase subunit C/D: DGMP_32620.

Other genes on the map
* atpB (DGMP_00620): ATP synthase subunit a [K02108]
* DGMP_00630: F-type H+-transporting ATPase subunit c [K02110]
* atpG_1 (DGMP_00800): ATP synthase subunit b' [K02109]
* DGMP_00810: F-type H+-transporting ATPase subunit b [K02109]
* atpH (DGMP_00820): ATP synthase subunit delta [K02113]
* atpA (DGMP_00830): ATP synthase subunit alpha [K02111; EC 7.1.2.2, 7.2.2.1]
* atpG_2 (DGMP_00840): ATP synthase gamma chain [K02115]
* atpD (DGMP_00850): ATP synthase subunit beta [K02112; EC 7.1.2.2, 7.2.2.1]
* atpC (DGMP_00860): ATP synthase epsilon chain [K02114]
* DGMP_07840: hypothetical protein [K02274; EC 7.1.1.9]
* DGMP_07850: cytochrome oxidase subunit III [K02276; EC 7.1.1.9]
* DGMP_07860: hypothetical protein [K02277; EC 7.1.1.9]
* DGMP_07870: hypothetical protein [K02275; EC 7.1.1.9]
* ctaB (DGMP_07880): protoheme IX farnesyltransferase [K02257; EC 2.5.1.141]
* DGMP_08550: polyphosphate kinase 2 [K22468; EC 2.7.4.34]
* DGMP_08560: hypothetical protein [K22468; EC 2.7.4.34]
* DGMP_08570: hypothetical protein [K22468; EC 2.7.4.34]
* ppaC (DGMP_14120): manganese-dependent inorganic pyrophosphatase [K15986; EC 3.6.1.1]
* cydB (DGMP_31640): cytochrome d ubiquinol oxidase subunit II [K00426; EC 7.1.1.7]
* cydA (DGMP_31650): cytochrome ubiquinol oxidase subunit I [K00425; EC 7.1.1.7]

Compounds on the reference map, across all species
H2O; ATP; NAD+; NADH; Oxygen; ADP; Orthophosphate; Diphosphate; Succinate; H+; Fumarate; Triphosphate

Modules complete in this genome
* NADH:quinone oxidoreductase, prokaryotes (M00144)
* Cytochrome c oxidase, prokaryotes (M00155)
* F-type ATPase, prokaryotes and chloroplasts (M00157)
